Steroid biosynthesis - Anopheles maculipalpis
KEGG pathway amap00100
Organism: Anopheles maculipalpis (Eukaryotes > Animals > Insects > Diptera)
Projected from a reference pathway through KEGG orthologs, so not all of it need apply to this organism.
Only part of this genome's gene assignments is listed here.
Class: Metabolism > Lipid metabolism

[Reactions]
4,4-Dimethyl-5alpha-cholesta-8,14,24-trien-3beta-ol => 14-Demethyllanosterol. 14-Demethyllanosterol + NADP+ <=> 4,4-Dimethyl-5alpha-cholesta-8,14,24-trien-3beta-ol + NADPH + H+ (R05639, EC 1.3.1.70). Catalysed by Delta14-sterol reductase (lamin-B receptor): LBR (126557294).
Cholesterol <=> Cholesterol ester. Acyl-CoA + Cholesterol <=> CoA + Cholesterol ester (R01461, EC 2.3.1.26). Catalysed by sterol O-acyltransferase: 126568063, 126568107.
Cholesterol ester => Cholesterol. Cholesterol ester + H2O <=> Cholesterol + Fatty acid (R01462, EC 3.1.1.13). Catalysed by lysosomal acid lipase/cholesteryl ester hydrolase: 126557694, 126558153, 126558158, 126558175, 126558200, 126568227.
